# Taurine and hypotaurine metabolism - Kiritimatiella glycovorans
KEGG pathway vbl00430
Organism: Kiritimatiella glycovorans (Prokaryotes > Bacteria > Kiritimatiellota > Kiritimatiella)
The steps and any description are KEGG's general ones. This genome's genes are matched to them by orthology.
Class: Metabolism > Metabolism of other amino acids

Phosphate acetyltransferase-acetate kinase pathway, acetyl-CoA => acetate (module M00579, complete in this genome)
Step 1: Acetyl-CoA <=> Acetyl phosphate. Acetyl-CoA + Orthophosphate <=> CoA + Acetyl phosphate (R00230, EC 2.3.1.8). Catalysed by phosphate acetyltransferase: pta (L21SP4_01446).
Step 2: Acetyl phosphate <=> Acetate. ATP + Acetate <=> ADP + Acetyl phosphate (R00315, EC 2.7.2.1). Catalysed by acetate kinase: ackA (L21SP4_01445).

Modules complete in this genome
- Phosphate acetyltransferase-acetate kinase pathway, acetyl-CoA => acetate (M00579)
